LPS core biosynthesis in Algorimicrobium echini

Class: Bacterial outer membrane biogenesis. Proteins placed by automatic annotation (unreviewed entries).

Member: lipid IVA 3-deoxy-D-manno-octulosonic acid transferase (EC 2.4.99.12). Genes: SAMN04487989_1011113 (A0A1I4ZVR3)
  lipid IVA (E. coli) + CMP-3-deoxy-beta-D-manno-octulosonate = alpha-Kdo-(2->6)-lipid IVA (E. coli) + CMP + H(+) [RHEA:28066]
